IMP biosynthesis via salvage pathway in Channa argus

Class: Purine metabolism. Proteins placed by automatic annotation (unreviewed entries).

Sub-pathway: IMP from AMP
Step 1 of 1: AMP deaminase (EC 3.5.4.6). Genes: EXN66_Car002135 (A0A6G1P8E0), EXN66_Car005507 (A0A6G1PHT2), EXN66_Car012257 (A0A6G1Q288), EXN66_Car021871 (A0A6G1QV30)
  AMP + H2O + H(+) = IMP + NH4(+) [RHEA:14777]

Sub-pathway: IMP from hypoxanthine
Step 1 of 1: hypoxanthine phosphoribosyltransferase (EC 2.4.2.8). Genes: EXN66_Car009293 (A0A6G1PTQ5)
  GMP + diphosphate = guanine + 5-phospho-alpha-D-ribose 1-diphosphate [RHEA:25424]
  IMP + diphosphate = hypoxanthine + 5-phospho-alpha-D-ribose 1-diphosphate [RHEA:17973]

Not placed at a step:
Other members. Genes: EXN66_Car012470 (A0A6G1Q2Q6)
